Disease: Menke-Hennekam Syndrome
Species: Mus musculus
Database: Rat Genome Database disease ontology annotations
Identifier: DOID:9008706
Parent terms: is a intellectual disability; is a syndrome; is a Multiple Abnormalities; is a Craniofacial Abnormalities
Child terms with annotated genes: Menke-Hennekam Syndrome 2 (1); Menke-Hennekam Syndrome 1 (1)
Evidence codes: ISO sequence orthology

Genes annotated directly (1):
- Crebbp (CREB binding protein): ISO from ClinVar PMID:25741868

Further genes annotated to more specific terms (1):
- Ep300 (E1A binding protein p300)
